lipoate biosynthesis and incorporation (yeast) in Globisporangium ultimum
Subsystem of 16bestgem Pythium ultimum, a genome-scale metabolic model of Globisporangium ultimum. It holds 4 reactions and 17 genes.

1. octanoyl:GcvH transferase (RXN-13037)
   an octanoyl-[acp] + [glycine cleavage system lipoyl-carrier protein]-L-lysine → a [glycine-cleavage complex H protein] N6-octanoyl-L-lysine + a soluble [acyl-carrier protein] + H+  (cytosol)
   Genes: (PYU1_T008062) or (PYU1_T002257) or (PYU1_T009600 and PYU1_T009598 and PYU1_T009601 and PYU1_T009608) or (PYU1_T002243) or (PYU1_T009270 and PYU1_T009269 and PYU1_T009271 and PYU1_T009268) or (PYU1_T010266 and PYU1_T003948)

2. RXN-14950
   2 a reduced [2Fe-2S] ferredoxin + 2 S-adenosyl-L-methionine + a [glycine-cleavage complex H protein] N6-octanoyl-L-lysine + 2 a sulfurated → a [glycine-cleavage complex H protein] N6-[(R)-lipoyl]-L-lysine + 2 L-methionine + 2 5'-deoxyadenosine + 2 an unsulfurated + 2 an oxidized [2Fe-2S] ferredoxin  (cytosol)
   Genes: (PYU1_T005930) or (PYU1_T014275) or (PYU1_T008043) or (PYU1_T012844) or (PYU1_T002257)

3. RXN-14957
   2 S-adenosyl-L-methionine + a [pyruvate dehydrogenase E2 protein] N6-octanoyl-L-lysine + 2 a sulfurated + 2 a reduced [2Fe-2S] ferredoxin → a [pyruvate dehydrogenase E2 protein] N6-lipoyl-L-lysine + 2 L-methionine + 2 5'-deoxyadenosine + 2 an unsulfurated + 2 an oxidized [2Fe-2S] ferredoxin  (cytosol)
   Genes: (PYU1_T014275) or (PYU1_T008043) or (PYU1_T005930) or (PYU1_T012844) or (PYU1_T002257)

4. RXN-14959
   2 S-adenosyl-L-methionine + a [2-oxoglutarate-dehydrogenase E2 protein] N6-octanoyl-L-lysine + 2 a sulfurated + 2 a reduced [2Fe-2S] ferredoxin → a [2-oxoglutarate dehydrogenase E2 protein] N6-lipoyl-L-lysine + 2 L-methionine + 2 5'-deoxyadenosine + 2 an unsulfurated + 2 an oxidized [2Fe-2S] ferredoxin  (cytosol)
   Genes: (PYU1_T014275) or (PYU1_T008043) or (PYU1_T005930) or (PYU1_T012844) or (PYU1_T002257)

Genes: PYU1_T008062, PYU1_T002257, PYU1_T009600, PYU1_T009598, PYU1_T009601, PYU1_T009608, PYU1_T002243, PYU1_T009270, PYU1_T009269, PYU1_T009271, PYU1_T009268, PYU1_T010266, PYU1_T003948, PYU1_T005930, PYU1_T014275, PYU1_T008043, PYU1_T012844